MapMan bin: RNA processing > RNA modification > N6-threonylcarbamoylation > tRNA adenine-N6-methyltransferase
Species: Allium sativum
Database: MapMan bin assignment (PLAZA 5.0)
Identifier: 16.5.2.4
Parent bin: RNA processing > RNA modification > N6-threonylcarbamoylation

Genes assigned to this bin (1):
- Asa2G04052
